Aflatoxin biosynthesis in Cryptococcus gattii serotype B (strain WM276 / ATCC MYA-4071)
Subsystem of Path2Models BMID000000142614, a genome-scale metabolic model of Cryptococcus gattii serotype B (strain WM276 / ATCC MYA-4071). It holds 1 reaction and 1 gene.
The model assigns no subsystems; reactions are grouped by the KEGG pathway of their KEGG reaction, so a group may be only a fragment of its pathway. Arrows are two-way because the pipeline did not curate directions.

- H(+) + malonyl-CoA(5-) + ADP + phosphate <-> acetyl-CoA(4-) + ATP + bicarbonate in the intracellular. Acetyl-CoA:carbon-dioxide ligase (ADP-forming) (EC 6.4.1.2), encoded by CGB_F3610C.